Myo-inositol degradation into D-glucuronate in Zygotorulaspora mrakii

Class: Polyol metabolism. Proteins placed by automatic annotation (unreviewed entries).

Sub-pathway: D-glucuronate from myo-inositol
Step 1 of 1: inositol oxygenase (EC 1.13.99.1). Genes: HG535_0E04160 (A0A7H9B6A9)
  myo-inositol + O2 = D-glucuronate + H2O + H(+) [RHEA:23696]
